Reactions with no subsystem in Laminaria digitata (part 20 of 26)
Subsystem of phaeogem Laminaria digitata MALE, a genome-scale metabolic model of Laminaria digitata. It holds 1494 reactions and 8604 genes.

reaction | equation | compartment | EC | gene rule | PMID
isopeptidase | a [protein]-N6-monoubiquitinyl-L-lysine + H2O -> a [protein]-L-lysine + a [ubiquitin] C-terminal glycine | cytosol | - | (L_digitata_M_contig11960_1_1 and L_digitata_M_contig9497_2_2) or (L_digitata_M_contig20203_1_1) or (L_digitata_M_contig53100_1_1) or (L_digitata_M_contig24195_1_1) or (L_digitata_M_contig72348_1_1 and L_digitata_M_contig121203_1_1) or (L_digitata_M_contig150_1_1) or (L_digitata_M_contig3222_2_1) or (L_digitata_M_contig16884_1_1) or (L_digitata_M_contig90858_1_1) or (L_digitata_M_contig16638_1_1) or (L_digitata_M_contig25895_2_1) or (L_digitata_M_contig62391_1_1) or (L_digitata_M_contig31664_1_1) or (L_digitata_M_contig8904_1_1) or (L_digitata_M_contig47988_1_1) or (L_digitata_M_contig21562_1_1) or (L_digitata_M_contig27759_2_1) or (L_digitata_M_contig161_4_4) or (L_digitata_M_contig510_3_1) or (L_digitata_M_contig21562_2_1) or (L_digitata_M_contig17079_1_1) or (L_digitata_M_contig46618_1_1 and L_digitata_M_contig27360_2_1) or (L_digitata_M_contig48979_1_1) or (L_digitata_M_contig54369_1_2) or (L_digitata_M_contig21878_1_2) or (L_digitata_M_contig10989_1_1) or (L_digitata_M_contig27921_2_1) or (L_digitata_M_contig5311_4_1) or (L_digitata_M_contig28681_1_1) or (L_digitata_M_contig3283_1_1) or (L_digitata_M_contig5761_1_1) or (L_digitata_M_contig69762_1_1) or (L_digitata_M_contig49764_1_1) or (L_digitata_M_contig85978_2_1) or (L_digitata_M_contig17087_1_1) or (L_digitata_M_contig32257_1_1) or (L_digitata_M_contig12202_1_1) or (L_digitata_M_contig7312_1_1) or (L_digitata_M_contig7951_3_1) or (L_digitata_M_contig68813_1_1) or (L_digitata_M_contig13118_1_1) or (L_digitata_M_contig9326_2_1) or (L_digitata_M_contig25481_1_2) or (L_digitata_M_contig93760_1_1 and L_digitata_M_contig9419_1_1 and L_digitata_M_contig11761_1_1) or (L_digitata_M_contig32008_1_1) or (L_digitata_M_contig9484_1_1) or (L_digitata_M_contig36474_1_1) or (L_digitata_M_contig20256_1_1) or (L_digitata_M_contig34977_1_1) or (L_digitata_M_contig28754_1_1 and L_digitata_M_contig65657_1_1) or (L_digitata_M_contig56064_1_1) or (L_digitata_M_contig13118_2_1) or (L_digitata_M_contig62921_1_1) or (L_digitata_M_contig2663_5_1) or (L_digitata_M_contig38136_2_1) or (L_digitata_M_contig5397_1_1) or (L_digitata_M_contig65828_1_1) or (L_digitata_M_contig75337_1_1 and L_digitata_M_contig79907_1_1) or (L_digitata_M_contig60670_1_1) or (L_digitata_M_contig25069_1_1) or (L_digitata_M_contig24589_1_1) or (L_digitata_M_contig72119_1_1) or (L_digitata_M_contig53920_2_2) or (L_digitata_M_contig73970_1_1) or (L_digitata_M_contig18196_1_1) or (L_digitata_M_contig7653_3_1) or (L_digitata_M_contig24007_3_1) or (L_digitata_M_contig13126_1_1 and L_digitata_M_contig138773_1_1) or (L_digitata_M_contig141561_1_1) or (L_digitata_M_contig3164_1_1) or (L_digitata_M_contig88_8_1) or (L_digitata_M_contig7989_4_1) or (L_digitata_M_contig17515_3_1) or (L_digitata_M_contig32324_1_1) or (L_digitata_M_contig8992_1_1) or (L_digitata_M_contig27360_2_1) or (L_digitata_M_contig32618_1_1) or (L_digitata_M_contig8904_1_1 and L_digitata_M_contig29321_1_1) or (L_digitata_M_contig121203_1_1) or (L_digitata_M_contig22541_3_1 and L_digitata_M_contig10430_2_1) or (L_digitata_M_contig11960_1_1) or (L_digitata_M_contig21562_2_1 and L_digitata_M_contig14179_1_1 and L_digitata_M_contig39705_1_2) or (L_digitata_M_contig29426_1_1) or (L_digitata_M_contig13397_1_1 and L_digitata_M_contig17079_1_1) or (L_digitata_M_contig11761_1_1) or (L_digitata_M_contig41570_1_1 and L_digitata_M_contig24713_1_1 and L_digitata_M_contig48979_1_1) or (L_digitata_M_contig43973_1_1) or (L_digitata_M_contig1191_4_1 and L_digitata_M_contig1191_3_1) or (L_digitata_M_contig65657_1_1) or (L_digitata_M_contig16884_3_1) or (L_digitata_M_contig3546_3_1) or (L_digitata_M_contig55301_1_1) or (L_digitata_M_contig24713_1_1) or (L_digitata_M_contig1331_7_1) or (L_digitata_M_contig126771_1_1) or (L_digitata_M_contig26415_1_1) or (L_digitata_M_contig9419_1_1 and L_digitata_M_contig11761_1_1) or (L_digitata_M_contig9497_2_2) or (L_digitata_M_contig26453_2_1) or (L_digitata_M_contig76195_1_1) or (L_digitata_M_contig73970_1_1 and L_digitata_M_contig150_1_1 and L_digitata_M_contig62574_1_1) or (L_digitata_M_contig29426_1_1 and L_digitata_M_contig21562_1_1 and L_digitata_M_contig28681_1_1) or (L_digitata_M_contig14565_1_1) or (L_digitata_M_contig7925_4_1) or (L_digitata_M_contig2625_1_1) or (L_digitata_M_contig126771_1_1 and L_digitata_M_contig53100_1_1 and L_digitata_M_contig1191_8_1 and L_digitata_M_contig1191_3_1 and L_digitata_M_contig1191_6_1 and L_digitata_M_contig96088_1_1 and L_digitata_M_contig1191_4_1 and L_digitata_M_contig1191_5_1 and L_digitata_M_contig1191_9_1) or (L_digitata_M_contig12962_2_1) or (L_digitata_M_contig45060_1_1) or (L_digitata_M_contig4684_2_3) or (L_digitata_M_contig14421_1_1) or (L_digitata_M_contig14692_1_1) or (L_digitata_M_contig7918_1_2) or (L_digitata_M_contig8904_3_1 and L_digitata_M_contig64626_1_1) or (L_digitata_M_contig14309_1_1) or (L_digitata_M_contig75337_1_1 and L_digitata_M_contig20256_1_1 and L_digitata_M_contig79907_1_1) or (L_digitata_M_contig105634_1_1 and L_digitata_M_contig19600_1_1 and L_digitata_M_contig88676_2_1 and L_digitata_M_contig57658_1_1 and L_digitata_M_contig108628_1_1 and L_digitata_M_contig86279_1_1 and L_digitata_M_contig59342_1_1 and L_digitata_M_contig19529_2_1 and L_digitata_M_contig31087_4_1 and L_digitata_M_contig56945_1_1 and L_digitata_M_contig15430_1_1 and L_digitata_M_contig57332_2_1 and L_digitata_M_contig132162_1_1 and L_digitata_M_contig4029_4_1 and L_digitata_M_contig36116_2_1 and L_digitata_M_contig68113_1_1 and L_digitata_M_contig49006_1_1 and L_digitata_M_contig44382_1_1 and L_digitata_M_contig87211_1_1 and L_digitata_M_contig12956_1_1 and L_digitata_M_contig88033_1_1 and L_digitata_M_contig34908_1_1 and L_digitata_M_contig39886_3_1) or (L_digitata_M_contig72348_1_1 and L_digitata_M_contig92888_1_1 and L_digitata_M_contig49764_1_1 and L_digitata_M_contig121203_1_1 and L_digitata_M_contig55301_1_1) or (L_digitata_M_contig10014_1_1 and L_digitata_M_contig34977_1_1) or (L_digitata_M_contig7989_5_1 and L_digitata_M_contig7989_4_1) or (L_digitata_M_contig3522_1_2) or (L_digitata_M_contig21878_1_2 and L_digitata_M_contig25069_1_1) or (L_digitata_M_contig85978_2_1 and L_digitata_M_contig69762_1_1 and L_digitata_M_contig10831_1_1 and L_digitata_M_contig108088_1_1) or (L_digitata_M_contig16570_1_1 and L_digitata_M_contig14207_1_1 and L_digitata_M_contig11977_1_1 and L_digitata_M_contig20173_1_1 and L_digitata_M_contig14207_2_1) or (L_digitata_M_contig4146_5_1 and L_digitata_M_contig4146_7_1) or (L_digitata_M_contig68964_2_1) or (L_digitata_M_contig14692_1_1 and L_digitata_M_contig65828_1_1) or (L_digitata_M_contig11977_1_1) or (L_digitata_M_contig8904_3_1) or (L_digitata_M_contig37086_2_1) or (L_digitata_M_contig10167_1_1) or (L_digitata_M_contig39568_1_1) or (L_digitata_M_contig14207_2_1) or (L_digitata_M_contig75337_1_1) or (L_digitata_M_contig52064_1_1) or (L_digitata_M_contig41570_1_1 and L_digitata_M_contig24713_1_1 and L_digitata_M_contig48979_1_1 and L_digitata_M_contig10167_1_1) or (L_digitata_M_contig31017_1_3) or (L_digitata_M_contig96088_1_1 and L_digitata_M_contig1191_5_1) or (L_digitata_M_contig7300_2_1) or (L_digitata_M_contig1323_12_1) or (L_digitata_M_contig54000_2_1) or (L_digitata_M_contig16570_1_1 and L_digitata_M_contig14207_1_1 and L_digitata_M_contig20173_1_1) or (L_digitata_M_contig7300_2_1 and L_digitata_M_contig28006_1_1 and L_digitata_M_contig76195_1_1 and L_digitata_M_contig3283_1_1) or (L_digitata_M_contig138773_1_1) or (L_digitata_M_contig135004_1_1 and L_digitata_M_contig33299_1_1 and L_digitata_M_contig5441_3_1) or (L_digitata_M_contig17552_1_1) or (L_digitata_M_contig1191_8_1 and L_digitata_M_contig1191_3_1 and L_digitata_M_contig1191_6_1 and L_digitata_M_contig96088_1_1 and L_digitata_M_contig1191_4_1 and L_digitata_M_contig1191_5_1 and L_digitata_M_contig1191_9_1) or (L_digitata_M_contig13397_1_1) or (L_digitata_M_contig105634_1_1 and L_digitata_M_contig19600_1_1 and L_digitata_M_contig57658_1_1 and L_digitata_M_contig86279_1_1 and L_digitata_M_contig19529_2_1 and L_digitata_M_contig31087_4_1 and L_digitata_M_contig56945_1_1 and L_digitata_M_contig15430_1_1 and L_digitata_M_contig57332_2_1 and L_digitata_M_contig132162_1_1 and L_digitata_M_contig4029_4_1 and L_digitata_M_contig36116_2_1 and L_digitata_M_contig68113_1_1 and L_digitata_M_contig49006_1_1 and L_digitata_M_contig44382_1_1 and L_digitata_M_contig12956_1_1 and L_digitata_M_contig88033_1_1 and L_digitata_M_contig34908_1_1 and L_digitata_M_contig39886_3_1) or (L_digitata_M_contig9228_2_1 and L_digitata_M_contig8445_1_1 and L_digitata_M_contig3164_1_1 and L_digitata_M_contig45931_2_1) or (L_digitata_M_contig21562_2_1 and L_digitata_M_contig14179_1_1 and L_digitata_M_contig14179_2_1 and L_digitata_M_contig39705_1_2) or (L_digitata_M_contig29321_1_1) or (L_digitata_M_contig2668_3_1) or (L_digitata_M_contig5083_2_1) or (L_digitata_M_contig3414_1_1) or (L_digitata_M_contig72348_1_1) or (L_digitata_M_contig28006_1_1 and L_digitata_M_contig3283_1_1) or (L_digitata_M_contig21562_2_1 and L_digitata_M_contig14179_1_1) or (L_digitata_M_contig3164_1_1 and L_digitata_M_contig8445_1_1) or (L_digitata_M_contig14179_2_1) or (L_digitata_M_contig40578_1_1 and L_digitata_M_contig7418_1_1 and L_digitata_M_contig2778_1_1 and L_digitata_M_contig40661_1_1 and L_digitata_M_contig2778_2_1 and L_digitata_M_contig146942_1_1) or (L_digitata_M_contig7300_1_1) or (L_digitata_M_contig79907_1_1) or (L_digitata_M_contig9419_1_1) or (L_digitata_M_contig66292_1_1) or (L_digitata_M_contig45931_2_1) or (L_digitata_M_contig8445_1_1) or (L_digitata_M_contig16570_1_1 and L_digitata_M_contig20173_1_1) or (L_digitata_M_contig10236_1_1) or (L_digitata_M_contig13126_1_1 and L_digitata_M_contig138773_1_1 and L_digitata_M_contig70325_1_1) or (L_digitata_M_contig50670_1_1) or (L_digitata_M_contig9228_2_1) or (L_digitata_M_contig28754_1_1) or (L_digitata_M_contig14179_1_1) or (L_digitata_M_contig2668_3_1 and L_digitata_M_contig5083_2_1 and L_digitata_M_contig135004_1_1 and L_digitata_M_contig54747_2_1 and L_digitata_M_contig33299_1_1 and L_digitata_M_contig5441_3_1) or (L_digitata_M_contig13126_1_1) or (L_digitata_M_contig48307_1_1) or (L_digitata_M_contig25008_1_1 and L_digitata_M_contig10250_4_1 and L_digitata_M_contig10250_2_1) or (L_digitata_M_contig14207_1_1) or (L_digitata_M_contig1191_8_1) or (L_digitata_M_contig41570_1_1 and L_digitata_M_contig48979_1_1) or (L_digitata_M_contig4765_3_1 and L_digitata_M_contig4765_4_1) or (L_digitata_M_contig40578_1_1 and L_digitata_M_contig13330_3_1 and L_digitata_M_contig7418_1_1 and L_digitata_M_contig2668_3_1 and L_digitata_M_contig5083_2_1 and L_digitata_M_contig135004_1_1 and L_digitata_M_contig2778_1_1 and L_digitata_M_contig40661_1_1 and L_digitata_M_contig14309_1_1 and L_digitata_M_contig54747_2_1 and L_digitata_M_contig3745_2_1 and L_digitata_M_contig33299_1_1 and L_digitata_M_contig8554_2_1 and L_digitata_M_contig5441_3_1 and L_digitata_M_contig50634_1_1 and L_digitata_M_contig2778_2_1 and L_digitata_M_contig146942_1_1 and L_digitata_M_contig3115_3_1) or (L_digitata_M_contig127287_1_1) or (L_digitata_M_contig5518_1_1) or (L_digitata_M_contig136_13_1) or (L_digitata_M_contig70325_1_1) or (L_digitata_M_contig141561_1_1 and L_digitata_M_contig6315_5_1 and L_digitata_M_contig113712_1_1 and L_digitata_M_contig31664_1_1) or (L_digitata_M_contig108088_1_1) or (L_digitata_M_contig24345_1_1) or (L_digitata_M_contig7989_5_1) or (L_digitata_M_contig3745_2_1 and L_digitata_M_contig3115_3_1) or (L_digitata_M_contig65979_1_1) or (L_digitata_M_contig10014_1_1) or (L_digitata_M_contig92888_1_1) or (L_digitata_M_contig1191_6_1) or (L_digitata_M_contig39837_1_1) or (L_digitata_M_contig218_5_1) or (L_digitata_M_contig7418_1_1) or (L_digitata_M_contig44156_2_1) or (L_digitata_M_contig16262_1_1) or (L_digitata_M_contig10430_2_1) or (L_digitata_M_contig73970_1_1 and L_digitata_M_contig150_1_1) or (L_digitata_M_contig3680_3_1) or (L_digitata_M_contig20173_1_1) or (L_digitata_M_contig4146_7_1) or (L_digitata_M_contig126771_1_1 and L_digitata_M_contig53100_1_1) or (L_digitata_M_contig10831_1_1 and L_digitata_M_contig69762_1_1) or (L_digitata_M_contig59342_1_1 and L_digitata_M_contig108628_1_1 and L_digitata_M_contig88676_2_1 and L_digitata_M_contig87211_1_1) or (L_digitata_M_contig32618_1_1 and L_digitata_M_contig31970_1_1 and L_digitata_M_contig32324_1_1) or (L_digitata_M_contig62921_1_1 and L_digitata_M_contig50670_1_1) or (L_digitata_M_contig31970_1_1) or (L_digitata_M_contig68964_2_1 and L_digitata_M_contig18196_1_1) or (L_digitata_M_contig9484_1_1 and L_digitata_M_contig63152_1_1) or (L_digitata_M_contig2668_1_1) or (L_digitata_M_contig47082_1_1) or (L_digitata_M_contig93191_1_1) or (L_digitata_M_contig65856_1_1) or (L_digitata_M_contig38337_1_1) or (L_digitata_M_contig49145_1_1) or (L_digitata_M_contig110632_1_1) or (L_digitata_M_contig148502_1_1) | -
RXN-17678 | a (2R,3R)-dihydroflavonol + NADPH + H+ -> a (2R,3S,4S)-leucoanthocyanidin + NADP+ | cytosol | - | (L_digitata_M_contig147424_1_1 and L_digitata_M_contig103701_2_1) or (L_digitata_M_contig108207_1_1 and L_digitata_M_contig122579_2_1) or (L_digitata_M_contig154605_2_1) | -
RXN-17700 | a 6-sulfo-α-D-quinovosyl diacylglycerol + H2O -> 6-sulfo-α-D-quinovose + a 1,2-diglyceride | cytosol | - | L_digitata_M_contig94901_1_1 | -
sodium transport out via ABC system | ATP [cytosol] + H2O [cytosol] + Na+ [cytosol] -> ADP [cytosol] + phosphate [cytosol] + Na+ [extracellular] + H+ [cytosol] | several | - | L_digitata_M_contig124356_1_1 | -
RXN-17752 | 3-oxo-5,6-didehydrosuberyl-CoA semialdehyde -> 2-hydroxycyclohepta-1,4,6-triene-1-carboxyl-CoA + H2O | cytosol | - | - | -
RXN-17754 | melibionate + H2O -> α-D-galactopyranose + D-gluconate | cytosol | - | L_digitata_M_contig128480_1_1 | -
D-Gluconate:(acceptor) 2-oxidoreductase | H+ + FAD + D-gluconate <-> 2-keto-D-gluconate + FADH2 | cytosol | - | L_digitata_M_contig145775_1_1 | -
D-threitol:NADP+ oxidoreductase | D-threitol + NADP+ <-> D-erythrulose + NADPH + H+ | cytosol | - | L_digitata_M_contig18552_1_1 | -
alpha-galactosidase | p-nitrophenyl-α-D-galactopyranoside + H2O -> Galactose + 4-nitrophenol + H+ | cytosol | - | (L_digitata_M_contig25109_1_1) or (L_digitata_M_contig8290_1_1) or (L_digitata_M_contig25109_2_1 and L_digitata_M_contig25109_1_1) or (L_digitata_M_contig25109_2_1) or (L_digitata_M_contig8290_1_1 and L_digitata_M_contig25109_2_1 and L_digitata_M_contig25109_1_1) or (L_digitata_M_contig128480_1_1) or (L_digitata_M_contig116470_1_1) | -
RXN-17848 | an L-phenylalanyl-[tRNAPhe] + an N-terminal L-lysyl-[protein] -> a tRNAPhe + L-phenylalanyl-L-lysyl-[protein] + H+ | cytosol | - | L_digitata_M_contig47157_2_1 | -
RXN-17912 | H2O + a [DNA]-(3')-diphospho-(5')-guanosine -> a [DNA]-nucleotide-3'-phosphate + GMP + 2 H+ | cytosol | - | (L_digitata_M_contig46353_3_1) or (L_digitata_M_contig25349_1_1) or (L_digitata_M_contig20428_1_1) | -
RXN-17913 | an adenosine-5'-diphospho-5'-[DNA] + H2O -> AMP + a 5'-phospho-[DNA] + 2 H+ | cytosol | - | (L_digitata_M_contig46353_3_1) or (L_digitata_M_contig25349_1_1) or (L_digitata_M_contig20428_1_1) | -
RXN-17914 | an adenosine-5'-diphospho-5'-(ribonucleotide)-[DNA] + H2O -> AMP + a 5'-phospho-(ribonucleotide)-[DNA] + 2 H+ | cytosol | - | (L_digitata_M_contig46353_3_1) or (L_digitata_M_contig25349_1_1) or (L_digitata_M_contig20428_1_1) | -
RXN-17915 | guaosine-5'-diphospho-5'-[DNA] + H2O -> GMP + a 5'-phospho-[DNA] + 2 H+ | cytosol | - | (L_digitata_M_contig46353_3_1) or (L_digitata_M_contig25349_1_1) or (L_digitata_M_contig20428_1_1) | -
RXN-17966 | (R)-mandelonitrile + dioxygen -> benzoyl cyanide + hydrogen peroxide | cytosol | - | L_digitata_M_contig4300_3_1 | -
RXN-17997 | diphosphate + ADP-D-ribose -> ATP + D-ribose 5-phosphate + H+ | cytosol | - | L_digitata_M_contig47847_1_1 and L_digitata_M_contig23007_1_1 | -
RXN-18031 | carbonic acid <-> hydrogencarbonate + H+ | cytosol | - | - | -
ATP:carbamate phosphotransferase | ammonium + hydrogencarbonate + ATP <-> carbamoyl phosphate + ADP + H2O + H+ | cytosol | - | L_digitata_M_contig133468_1_1 | -
RXN-17753 | carbamoyl phosphate -> cyanate + phosphate + H+ | cytosol | - | - | -
Cyanate aminohydrolase | cyanate + hydrogencarbonate + 3 H+ -> ammonium + 2 CO2 | cytosol | - | L_digitata_M_contig94524_1_1 | -
RXN-17566 | butan-2-one + hydrogencarbonate + 2 ATP + 3 H2O -> 3-oxopentanoate + 2 AMP + 4 phosphate + 4 H+ | cytosol | - | predicted_C_australica_Contig_10324_1_1_vs_L-digitata_M_contig28891 | -
RXN-18032 | hydrogencarbonate <-> carbonate + H+ | cytosol | - | - | -
carbamoyl-phosphate synthase (ammonia) | 2 ATP + hydrogencarbonate + ammonia -> 2 ADP + phosphate + carbamoyl phosphate + H+ | cytosol | - | (L_digitata_M_contig61601_1_1 and L_digitata_M_contig16444_1_1 and L_digitata_M_contig83590_1_1) or (L_digitata_M_contig144470_1_1 and L_digitata_M_contig138385_1_1 and L_digitata_M_contig130669_1_1 and L_digitata_M_contig13965_1_1 and L_digitata_M_contig133187_1_1) or (L_digitata_M_contig39279_2_1 and L_digitata_M_contig24571_1_2 and L_digitata_M_contig83254_1_1 and L_digitata_M_contig26123_1_1 and L_digitata_M_contig75898_1_1 and L_digitata_M_contig105229_1_1 and L_digitata_M_contig39279_1_1 and L_digitata_M_contig150073_1_1) or (L_digitata_M_contig25122_1_1) or (L_digitata_M_contig21880_1_1) or (L_digitata_M_contig24982_1_2) or (L_digitata_M_contig24571_1_2) or (L_digitata_M_contig38533_4_1 and L_digitata_M_contig135704_1_1 and L_digitata_M_contig135661_1_1 and L_digitata_M_contig38732_1_1 and L_digitata_M_contig125208_1_1 and L_digitata_M_contig116369_1_1 and L_digitata_M_contig136740_2_1 and L_digitata_M_contig115138_1_1 and L_digitata_M_contig53254_2_1 and L_digitata_M_contig136420_1_1 and L_digitata_M_contig140778_1_1) or (L_digitata_M_contig83254_1_1) or (L_digitata_M_contig135704_1_1) or (L_digitata_M_contig135661_1_1) or (L_digitata_M_contig38533_4_1 and L_digitata_M_contig135704_1_1 and L_digitata_M_contig135661_1_1 and L_digitata_M_contig38732_1_1 and L_digitata_M_contig125208_1_1 and L_digitata_M_contig116369_1_1 and L_digitata_M_contig16444_1_1 and L_digitata_M_contig83590_1_1 and L_digitata_M_contig136740_2_1 and L_digitata_M_contig115138_1_1 and L_digitata_M_contig22164_1_1 and L_digitata_M_contig21880_1_1 and L_digitata_M_contig53254_2_1 and L_digitata_M_contig136420_1_1 and L_digitata_M_contig61601_1_1 and L_digitata_M_contig140778_1_1) or (L_digitata_M_contig16444_1_1 and L_digitata_M_contig83590_1_1) or (L_digitata_M_contig38533_4_1 and L_digitata_M_contig53254_2_1 and L_digitata_M_contig115138_1_1) or (L_digitata_M_contig39279_1_1) | -
RXN-18196 | a 2-[(ω-methylsulfanyl)alkyl]malate <-> a 3-[(ω-methylsulfanyl)alkyl]malate | cytosol | - | L_digitata_M_contig20302_1_1 | -
RXN-18211 | 3-ethyl-2-oxosuccinate + H+ -> 2-oxovalerate + CO2 | cytosol | - | - | -
RXN-18212 | L-djenkolate + H2O -> S-(sulfanylmethyl)-L-cysteine + pyruvate + ammonium | cytosol | - | (L_digitata_M_contig7281_2_1) or (L_digitata_M_contig22428_3_1) or (L_digitata_M_contig38062_3_1 and L_digitata_M_contig108160_1_1 and L_digitata_M_contig66523_1_1) or (L_digitata_M_contig135936_1_1) or (L_digitata_M_contig37523_1_1) or (L_digitata_M_contig133143_1_1) or (L_digitata_M_contig64495_1_1 and L_digitata_M_contig7281_2_1) or (L_digitata_M_contig58582_1_1) or (L_digitata_M_contig136437_1_1) or (L_digitata_M_contig123803_1_1) or (L_digitata_M_contig64495_1_1) or (L_digitata_M_contig63248_1_1) or (L_digitata_M_contig141205_1_1) or (L_digitata_M_contig106403_2_1) | -
RXN-18229 | 3-phenylpropionitrile + 2 H2O -> 3-phenylpropanoate + ammonium | cytosol | - | (L_digitata_M_contig112073_1_1) or (L_digitata_M_contig2119_3_1) | -
RXN-18266 | an N-acetyl-α-D-galactosaminide + UDP-α-D-galactose -> a type 3 histo-blood group antigen precursor disaccharide + UDP + H+ | cytosol | - | (L_digitata_M_contig7702_1_1) or (L_digitata_M_contig7182_7_1) or (L_digitata_M_contig40586_1_1) or (L_digitata_M_contig7182_7_1 and L_digitata_M_contig40586_1_1) or (L_digitata_M_contig72866_1_1 and L_digitata_M_contig136000_1_1 and L_digitata_M_contig73376_1_1) | -
CMP-N-acetylneuraminate:glycano-1,3-(N-acetyl-alpha-D-galactosaminyl)-glycoprotein alpha-2,6-N-acetylneuraminyltransferase | CMP-N-acetyl-β-neuraminate + a type 3 histo-blood group antigen precursor disaccharide -> an N-acetyl-α-neuraminyl-(2->3)-β-D-galactosyl-(1->3)-N-acetyl-α-D-galactosaminyl-R + CMP + H+ | cytosol | - | L_digitata_M_contig61165_1_1 | -
RXN-18357 | a folate + NADPH + H+ -> a 7,8-dihydrofolate + NADP+ | cytosol | - | (L_digitata_M_contig102321_1_1) or (L_digitata_M_contig6995_1_1) or (L_digitata_M_contig6995_1_1 and L_digitata_M_contig59046_1_1 and L_digitata_M_contig42544_1_1) or (L_digitata_M_contig2194_1_1) or (L_digitata_M_contig51368_4_1) or (L_digitata_M_contig59046_1_1) or (L_digitata_M_contig135226_1_1) or (L_digitata_M_contig59046_1_1 and L_digitata_M_contig42544_1_1) or (L_digitata_M_contig86425_1_1) | -
RXN-18364 | (2Z,4Z)-2-chloro-3-hydroxyhexa-2,4-dienedioate <-> 5-chloromaleylacetate | cytosol | - | - | -
RXN-18370 | myristoyl-CoA + L-carnitine <-> O-myristoyl-L-carnitine + CoA | cytosol | - | (L_digitata_M_contig25960_1_1) or (L_digitata_M_contig28720_1_1) or (L_digitata_M_contig21176_1_1) | -
RXN-18371 | decanoyl-CoA + L-carnitine <-> O-decanoyl-L-carnitine + CoA | cytosol | - | (L_digitata_M_contig28720_1_1) or (L_digitata_M_contig25960_1_1) or (L_digitata_M_contig21176_1_1) | -
RXN-18372 | stearoyl-CoA + L-carnitine <-> O-stearoyl-L-carnitine + CoA | cytosol | - | (L_digitata_M_contig28720_1_1) or (L_digitata_M_contig25960_1_1) or (L_digitata_M_contig21176_1_1) | -
RXN-18373 | lauroyl-CoA + L-carnitine <-> O-lauroyl-L-carnitine + CoA | cytosol | - | (L_digitata_M_contig21176_1_1) or (L_digitata_M_contig28720_1_1) or (L_digitata_M_contig25960_1_1) | -
RXN-18435 | a 7,8-dihydro-8-oxoguanine in DNA + H2O -> 7,8-dihydro-8-oxoguanine + a 5'-phospho-[DNA] + a [DNA]-nucleotide-3'-phosphate + 4-oxo-2-pentenal + 2 H+ | cytosol | - | (L_digitata_M_contig4180_7_1) or (L_digitata_M_contig9367_1_1 and L_digitata_M_contig13430_1_1) or (L_digitata_M_contig112_11_4) or (L_digitata_M_contig16154_1_1) or (L_digitata_M_contig5944_2_1) or (L_digitata_M_contig71751_1_1 and L_digitata_M_contig45312_2_1 and L_digitata_M_contig16154_1_1) or (L_digitata_M_contig5944_2_1 and L_digitata_M_contig4180_7_1) or (L_digitata_M_contig13430_1_1) or (L_digitata_M_contig121054_1_1) or (L_digitata_M_contig115706_1_1 and L_digitata_M_contig128987_1_1) or (L_digitata_M_contig145765_1_1 and L_digitata_M_contig68402_2_1 and L_digitata_M_contig121054_1_1) or (L_digitata_M_contig68402_2_1) or (L_digitata_M_contig149258_2_1) | -
RXN-18510 | roseoflavin + ATP -> roseoflavin 5'-phosphate + ADP + H+ | cytosol | - | (L_digitata_M_contig21133_1_1) or (L_digitata_M_contig12688_2_1) or (L_digitata_M_contig106775_1_1) or (L_digitata_M_contig72158_1_1) or (L_digitata_M_contig139058_2_1) or (L_digitata_M_contig131089_2_1) or (L_digitata_M_contig101285_1_1) | -
RXN-18511 | roseoflavin 5'-phosphate + ATP + H+ -> roseoflavin adenine dinucleotide + diphosphate | cytosol | - | (L_digitata_M_contig19147_1_1) or (L_digitata_M_contig46259_1_1) or (L_digitata_M_contig72158_1_1) or (L_digitata_M_contig21133_1_1) or (L_digitata_M_contig12688_2_1) or (L_digitata_M_contig33112_3_1) or (L_digitata_M_contig19093_1_1 and L_digitata_M_contig33112_3_1) or (L_digitata_M_contig19093_1_1) or (L_digitata_M_contig106775_1_1) or (L_digitata_M_contig139058_2_1) or (L_digitata_M_contig131089_2_1) or (L_digitata_M_contig101285_1_1) | -
RXN-18552 | H+ + (2R)-2-dodecyl-3-oxohexadecanoate + NADPH -> (2R,3S)-2-dodecyl-3-hydroxyhexadecanoate + NADP+ | cytosol | - | (L_digitata_M_contig117674_1_1) or (L_digitata_M_contig99196_2_1) or (L_digitata_M_contig74958_1_1) | -
RXN-18553 | (2R,3S)-2-dodecyl-3-hydroxyhexadecanoate + ATP -> 3-dodecyl-4-tridecyloxetan-2-one + AMP + diphosphate | cytosol | - | L_digitata_M_contig140505_1_1 | -
RXN-18565 | H+ + NADPH + (2R)-2-decyl-3-oxotetradecanoate -> (2R,3S)-2-decyl-3-hydroxytetradecanoate + NADP+ | cytosol | - | (L_digitata_M_contig117674_1_1) or (L_digitata_M_contig99196_2_1) or (L_digitata_M_contig74958_1_1) | -
RXN-18572 | (2R,3S)-2-decyl-3-hydroxytetradecanoate + ATP -> 3-decyl-4-undecyloxetan-2-one + AMP + diphosphate | cytosol | - | L_digitata_M_contig140505_1_1 | -
RXN-18569 | (2R)-2-octyl-3-oxododecanoate + NADPH + H+ -> (2R,3S)-2-octyl-3-hydroxydodecanoate + NADP+ | cytosol | - | (L_digitata_M_contig117674_1_1) or (L_digitata_M_contig99196_2_1) or (L_digitata_M_contig74958_1_1) | -
RXN-18573 | (2R,3S)-2-octyl-3-hydroxydodecanoate + ATP -> 4-nonyl-3-octyl-oxetan-2-one + AMP + diphosphate | cytosol | - | L_digitata_M_contig140505_1_1 | -
RXN-18570 | (2R)-2-hexyl-3-oxodecanoate + NADPH + H+ -> (2R,3S)-2-hexyl-3-hydroxydecanoate + NADP+ | cytosol | - | (L_digitata_M_contig117674_1_1) or (L_digitata_M_contig99196_2_1) or (L_digitata_M_contig74958_1_1) | -
RXN-18574 | (2R,3S)-2-hexyl-3-hydroxydecanoate + ATP -> 3-hexyl-4-septyloxetan-2-one + AMP + diphosphate | cytosol | - | L_digitata_M_contig140505_1_1 | -
RXN-18585 | pivalyl-CoA <-> 3-methylbutanoyl-CoA | cytosol | - | (L_digitata_M_contig89982_1_1 and L_digitata_M_contig58775_1_1) or (L_digitata_M_contig115247_1_1) | -
RXN-18600 | NAD+ + 4-phospho-D-threonate -> CO2 + NADH + glycerone phosphate | cytosol | - | L_digitata_M_contig98938_1_1 | -
RXN-18601 | 4-phospho-D-erythronate + NAD+ -> glycerone phosphate + CO2 + NADH | cytosol | - | L_digitata_M_contig98938_1_1 | -
RXN-18910 | Man8(GlcNAc)2-[protein] (isomer 8A1,2,3B1,3) + 3 H2O -> Man5(GlcNAc)2-[protein] (isomer 5A1,2) + 3 β-D-mannopyranose | cytosol | - | (L_digitata_M_contig1444_7_1) or (L_digitata_M_contig9104_1_1) or (L_digitata_M_contig52783_1_1 and L_digitata_M_contig6943_1_1) or (L_digitata_M_contig101_6_1) or (L_digitata_M_contig116476_2_1) or (L_digitata_M_contig22815_1_1) or (L_digitata_M_contig72699_1_2) or (L_digitata_M_contig36204_1_1) or (L_digitata_M_contig90492_1_1) or (L_digitata_M_contig6943_1_1) or (L_digitata_M_contig110272_1_1) or (L_digitata_M_contig143730_1_1 and L_digitata_M_contig22815_1_1 and L_digitata_M_contig72699_1_2) or (L_digitata_M_contig101_6_1 and L_digitata_M_contig9104_1_1) or (L_digitata_M_contig127262_1_1 and L_digitata_M_contig116476_2_1 and L_digitata_M_contig89466_2_1 and L_digitata_M_contig89025_2_1) or (L_digitata_M_contig143730_1_1 and L_digitata_M_contig22815_1_1) or (L_digitata_M_contig18487_2_1 and L_digitata_M_contig1444_7_1) or (L_digitata_M_contig566_1_1) or (L_digitata_M_contig18487_2_1) or (L_digitata_M_contig566_1_1 and L_digitata_M_contig566_1_4) or (L_digitata_M_contig566_1_4) or (L_digitata_M_contig28949_1_1) or (L_digitata_M_contig28949_1_1 and L_digitata_M_contig146861_1_1) or (L_digitata_M_contig29253_3_1) or (L_digitata_M_contig143730_1_1) or (L_digitata_M_contig146861_1_1) or (L_digitata_M_contig52783_1_1) or (L_digitata_M_contig71981_1_1) or (L_digitata_M_contig49235_1_1) | -
RXN-18911 | Man9GlcNAc2-[protein] (isomer 9A1,2,3B1,2,3) + 4 H2O -> Man5(GlcNAc)2-[protein] (isomer 5A1,2) + 4 β-D-mannopyranose | cytosol | - | (L_digitata_M_contig566_1_1) or (L_digitata_M_contig90492_1_1) or (L_digitata_M_contig6943_1_1) or (L_digitata_M_contig22815_1_1) or (L_digitata_M_contig101_6_1) or (L_digitata_M_contig18487_2_1) or (L_digitata_M_contig36204_1_1) or (L_digitata_M_contig566_1_4) or (L_digitata_M_contig18487_2_1 and L_digitata_M_contig1444_7_1) or (L_digitata_M_contig9104_1_1) or (L_digitata_M_contig28949_1_1) or (L_digitata_M_contig110272_1_1) or (L_digitata_M_contig116476_2_1) or (L_digitata_M_contig28949_1_1 and L_digitata_M_contig146861_1_1) or (L_digitata_M_contig29253_3_1) or (L_digitata_M_contig143730_1_1) or (L_digitata_M_contig146861_1_1) or (L_digitata_M_contig566_1_1 and L_digitata_M_contig566_1_4) or (L_digitata_M_contig52783_1_1 and L_digitata_M_contig6943_1_1) or (L_digitata_M_contig101_6_1 and L_digitata_M_contig9104_1_1) or (L_digitata_M_contig52783_1_1) or (L_digitata_M_contig1444_7_1) or (L_digitata_M_contig72699_1_2) or (L_digitata_M_contig143730_1_1 and L_digitata_M_contig22815_1_1 and L_digitata_M_contig72699_1_2) or (L_digitata_M_contig127262_1_1 and L_digitata_M_contig116476_2_1 and L_digitata_M_contig89466_2_1 and L_digitata_M_contig89025_2_1) or (L_digitata_M_contig143730_1_1 and L_digitata_M_contig22815_1_1) or (L_digitata_M_contig71981_1_1) or (L_digitata_M_contig49235_1_1) | -
RXN-18912 | Man9GlcNAc2-[protein] (isomer 9A1,2,3B1,2,3) + H2O -> a [protein]-L-aspartate + α-D-Man-(1→2)-α-D-Man-(1→2)-α-D-Man-(1→3)-[α-D-Man-(1→2)-α-D-Man-(1→3)-[α-D-Man-(1→2)-α-D-Man-(1→6)]-α-D-Man-(1→6)]-β-D-Man-(1→4)-β-D-GlcNAc-(1→4)-α-D-glucosaminylamine | cytosol | - | (L_digitata_M_contig39648_1_2) or (L_digitata_M_contig18065_1_1) or (L_digitata_M_contig16109_1_1) or (L_digitata_M_contig287_2_3) or (L_digitata_M_contig48951_1_1 and L_digitata_M_contig39648_1_2) or (L_digitata_M_contig48951_1_1 and L_digitata_M_contig39648_1_2 and L_digitata_M_contig27485_2_1) or (L_digitata_M_contig4615_1_1) or (L_digitata_M_contig48951_1_1) or (L_digitata_M_contig40755_2_1) | -
RXN-18932 | an S-prenyl-L-cysteine + dioxygen + H2O -> a polyprenal + hydrogen peroxide + L-cysteine | cytosol | - | L_digitata_M_contig11418_1_1 | -
RXN-18933 | benzo[a]pyrene-4,5-oxide + H2O -> (4R,5R)-benzo[a]pyrene-trans-4,5-dihydrodiol | cytosol | - | (L_digitata_M_contig33880_1_1) or (L_digitata_M_contig4143_1_1) or (L_digitata_M_contig33880_1_1 and L_digitata_M_contig4143_1_1 and L_digitata_M_contig9948_2_1) or (L_digitata_M_contig112236_1_1) or (L_digitata_M_contig137031_1_1) | -
RXN-18934 | H2O + styrene oxide -> (1S)-1-phenylethane-1,2-diol | cytosol | - | (L_digitata_M_contig33880_1_1) or (L_digitata_M_contig4143_1_1) or (L_digitata_M_contig33880_1_1 and L_digitata_M_contig4143_1_1 and L_digitata_M_contig9948_2_1) or (L_digitata_M_contig137031_1_1) or (L_digitata_M_contig112236_1_1) | -
RXN-18935 | H2O + 2-arachidonoylglycerol -> glycerol + arachidonate + H+ | cytosol | - | L_digitata_M_contig57854_1_1 and L_digitata_M_contig22593_2_1 and L_digitata_M_contig11064_2_1 | -
RXN-18936 | H2O + AZD1979 -> M1 | cytosol | - | (L_digitata_M_contig33880_1_1) or (L_digitata_M_contig4143_1_1) or (L_digitata_M_contig33880_1_1 and L_digitata_M_contig4143_1_1 and L_digitata_M_contig9948_2_1) or (L_digitata_M_contig137031_1_1) or (L_digitata_M_contig112236_1_1) | -
RXN-19236 | serotonin + a [protein]-L-glutamine -> a [protein] N6-[(5-hydroxy-1H-indol-3-yl)ethyl]-L-glutamine + ammonium | cytosol | - | (L_digitata_M_contig65226_1_1) or (L_digitata_M_contig47121_1_1 and L_digitata_M_contig125032_2_1 and L_digitata_M_contig104517_1_1 and L_digitata_M_contig26990_2_1 and L_digitata_M_contig12868_1_1 and L_digitata_M_contig137884_1_1) or (L_digitata_M_contig125032_2_1 and L_digitata_M_contig47121_1_1 and L_digitata_M_contig104517_1_1 and L_digitata_M_contig26990_2_1 and L_digitata_M_contig12868_1_1 and L_digitata_M_contig11842_1_1 and L_digitata_M_contig137884_1_1 and L_digitata_M_contig13821_1_1) or (L_digitata_M_contig1119_1_1) or (L_digitata_M_contig65226_1_1 and L_digitata_M_contig48878_1_1) | -
RXN-19239 | a thymine-thymine (6-4) photoproduct in DNA + hν -> two adjacent thymidines in DNA | cytosol | - | (L_digitata_M_contig4772_2_1) or (L_digitata_M_contig117811_1_1 and L_digitata_M_contig123444_1_1 and L_digitata_M_contig120369_1_1) | -
RXN-19240 | a thymine-cytidine (6-4) photoproduct in DNA + hν -> adjacent thymidine-2'-deoxycytidine in DNA | cytosol | - | (L_digitata_M_contig4772_2_1) or (L_digitata_M_contig117811_1_1 and L_digitata_M_contig123444_1_1 and L_digitata_M_contig120369_1_1) | -
RXN-19241 | a cytosine-cytosine (6-4) photoproduct in DNA + hν -> two adjacent 2'-deoxycytidines in DNA | cytosol | - | (L_digitata_M_contig4772_2_1) or (L_digitata_M_contig117811_1_1 and L_digitata_M_contig123444_1_1 and L_digitata_M_contig120369_1_1) | -
RXN-19311 | a 1-lysophosphatidylethanolamine + H2O -> a carboxylate + sn-glycero-3-phosphoethanolamine + H+ | cytosol | - | L_digitata_M_contig140509_1_1 | -
RXN-19312 | a 2-lysophosphatidylethanolamine + H2O -> a carboxylate + sn-glycero-3-phosphoethanolamine + H+ | cytosol | - | L_digitata_M_contig140509_1_1 | -
RXN-19328 | {[4-({1-[5-(4-methoxyphenyl)-1,3,4-oxadiazole-2-carbonyl]azetidin-3-yl}oxy)phenyl]methyl}(methyl)[(3-methyloxetan-3-yl)methyl]amine + H2O -> 2-[({[4-({1-[5-(4-methoxyphenyl)-1,3,4-oxadiazole-2-yl}oxy)phenyl]methyl}(methyl)amino)methyl]-2-methylpropane-1,3-diol | cytosol | - | (L_digitata_M_contig33880_1_1 and L_digitata_M_contig4143_1_1 and L_digitata_M_contig9948_2_1) or (L_digitata_M_contig33880_1_1) or (L_digitata_M_contig4143_1_1) or (L_digitata_M_contig112236_1_1) or (L_digitata_M_contig137031_1_1) | -
RXN-19335 | 2 ATP + 2 cob(II)alamin + a [reduced flavoprotein] -> 2 adenosylcobalamin + 2 triphosphate + an [oxidized flavoprotein] + 2 H+ | cytosol | - | (L_digitata_M_contig68523_2_1 and L_digitata_M_contig92980_2_1) or (L_digitata_M_contig68523_2_1) or (L_digitata_M_contig92980_2_1) or (L_digitata_M_contig42006_1_1) or (L_digitata_M_contig42006_1_1 and L_digitata_M_contig68523_2_1 and L_digitata_M_contig92980_2_1) or (L_digitata_M_contig76901_2_1) | -
RXN-19339 | 2 ATP + 2 cob(II)yrinate a,c-diamide + a [reduced flavoprotein] -> 2 adenosyl-cob(III)yrinate a,c-diamide + 2 triphosphate + an [oxidized flavoprotein] + 2 H+ | cytosol | - | (L_digitata_M_contig68523_2_1 and L_digitata_M_contig92980_2_1) or (L_digitata_M_contig68523_2_1) or (L_digitata_M_contig92980_2_1) or (L_digitata_M_contig42006_1_1) or (L_digitata_M_contig42006_1_1 and L_digitata_M_contig68523_2_1 and L_digitata_M_contig92980_2_1) or (L_digitata_M_contig76901_2_1) | -
RXN-19352 | 1-(4-methoxyphenyl)-N-methyl-N-[(3-methyloxetan-3-yl)methyl]methanamine + H2O -> 2-{[(4-methoxybenzyl)(methyl)amino]methyl}-2-methylpropane-1,3-diol | cytosol | - | (L_digitata_M_contig33880_1_1 and L_digitata_M_contig4143_1_1 and L_digitata_M_contig9948_2_1) or (L_digitata_M_contig33880_1_1) or (L_digitata_M_contig4143_1_1) or (L_digitata_M_contig112236_1_1) or (L_digitata_M_contig137031_1_1) | -
RXN-19368 | a [reduced flavoprotein] + 2 ATP + 2 cob(II)alamin-[CblC-CblD complex] + 2 an apo-["base-off/His-on" B12-enzyme] -> 2 a holo-["base-off/His-on" B12-enzyme] + 2 triphosphate + 2 a [cyanocobalamin reductase CblC] + an [oxidized flavoprotein] + 2 a [cobalamin trafficking protein CblD] | cytosol | - | (L_digitata_M_contig68523_2_1 and L_digitata_M_contig92980_2_1) or (L_digitata_M_contig68523_2_1) or (L_digitata_M_contig92980_2_1) or (L_digitata_M_contig42006_1_1) or (L_digitata_M_contig42006_1_1 and L_digitata_M_contig68523_2_1 and L_digitata_M_contig92980_2_1) or (L_digitata_M_contig76901_2_1) | -
RXN-19369 | 2 ATP + 2 cob(II)alamin-[CblC-CblD complex] + a [reduced flavoprotein] + 2 an apo-methylmalonyl-CoA mutase -> 2 triphosphate + 2 adenosylcobalamin-[methylmalonyl-CoA mutase] + 2 a [cyanocobalamin reductase CblC] + an [oxidized flavoprotein] + 2 a [cobalamin trafficking protein CblD] | cytosol | - | (L_digitata_M_contig68523_2_1 and L_digitata_M_contig92980_2_1) or (L_digitata_M_contig68523_2_1) or (L_digitata_M_contig92980_2_1) or (L_digitata_M_contig42006_1_1) or (L_digitata_M_contig42006_1_1 and L_digitata_M_contig68523_2_1 and L_digitata_M_contig92980_2_1) or (L_digitata_M_contig76901_2_1) | -
RXN-19391 | amphetamine + dioxygen + NADPH -> N-(1-phenylpropan-2-yl)hydroxylamine + H2O + NADP+ | cytosol | - | (L_digitata_M_contig5506_1_1) or (L_digitata_M_contig10281_1_2) or (L_digitata_M_contig34148_1_1) or (L_digitata_M_contig20291_1_1) or (L_digitata_M_contig11831_1_1) or (L_digitata_M_contig5506_6_1) or (L_digitata_M_contig5506_1_1 and L_digitata_M_contig5506_6_1) or (L_digitata_M_contig33849_1_1 and L_digitata_M_contig87004_1_1) | -
RXN-19392 | N-(1-phenylpropan-2-yl)hydroxylamine + dioxygen + NADPH + H+ -> (E)-N-(1-phenylpropan-2-ylidene)hydroxylamine + 2 H2O + NADP+ | cytosol | - | (L_digitata_M_contig5506_1_1) or (L_digitata_M_contig10281_1_2) or (L_digitata_M_contig34148_1_1) or (L_digitata_M_contig20291_1_1) or (L_digitata_M_contig11831_1_1) or (L_digitata_M_contig5506_6_1) or (L_digitata_M_contig5506_1_1 and L_digitata_M_contig5506_6_1) or (L_digitata_M_contig33849_1_1 and L_digitata_M_contig87004_1_1) | -
RXN-19393 | methamphetamine + dioxygen + NADPH -> N-methyl-N-[(2S)-1-phenylpropan-2-yl]hydroxylamine + H2O + NADP+ | cytosol | - | (L_digitata_M_contig5506_1_1 and L_digitata_M_contig5506_6_1) or (L_digitata_M_contig5506_1_1) or (L_digitata_M_contig11831_1_1) or (L_digitata_M_contig20291_1_1) or (L_digitata_M_contig5506_6_1) or (L_digitata_M_contig34148_1_1) or (L_digitata_M_contig33849_1_1 and L_digitata_M_contig87004_1_1) or (L_digitata_M_contig10281_1_2) | -
RXN-19394 | N-methyl-N-[(2S)-1-phenylpropan-2-yl]hydroxylamine + dioxygen + NADPH + H+ -> (Z)-methyl(oxido)(1-phenylpropan-2-ylidene)azanium + 2 H2O + NADP+ | cytosol | - | (L_digitata_M_contig5506_6_1) or (L_digitata_M_contig5506_1_1) or (L_digitata_M_contig20291_1_1) or (L_digitata_M_contig11831_1_1) or (L_digitata_M_contig10281_1_2) or (L_digitata_M_contig34148_1_1) or (L_digitata_M_contig5506_1_1 and L_digitata_M_contig5506_6_1) or (L_digitata_M_contig33849_1_1 and L_digitata_M_contig87004_1_1) | -